Hexose metabolism in Leptidea sinapis

Class: Carbohydrate metabolism. Proteins placed by automatic annotation (unreviewed entries).

Member: hexokinase (EC 2.7.1.1); glucokinase (EC 2.7.1.2). Genes: LSINAPIS_LOCUS2594 (A0A5E4PX32), LSINAPIS_LOCUS6103 (A0A5E4Q6Y9)
  D-glucose + ATP = D-glucose 6-phosphate + ADP + H(+) [RHEA:17825]
  a D-hexose + ATP = a D-hexose 6-phosphate + ADP + H(+) [RHEA:22740]
  D-fructose + ATP = D-fructose 6-phosphate + ADP + H(+) [RHEA:16125]
